DNA replication Initiation

Organism: Nicotiana attenuata
Source: Plant Reactome R-NAT-9675824; GO: DNA replication initiation (GO:0006270)

Inferred computationally, by protein orthology, from the curated rice pathway; names of forms and residue numbers follow that pathway's proteins.

Part of: Synthesis of DNA

Steps, following the curated links (steps without a link are placed after those that make their inputs):

Step 1: Synthesis of 6-10 nucelotide RNA primer at origin
Reaction: DNA polymerase alpha:primase:POLE:origin complex + NTP -> POLE + RNA primer:origin duplex:DNA polymerase alpha:primase complex
Location: nucleoplasm
Enzyme or catalyst: DNA polymerase alpha:primase:POLE:origin complex, DNA-directed RNA polymerase activity (EC 2.7.7.6)
Where:
  DNA polymerase alpha:primase:POLE:origin complex = complex of LOC109244376, LOC109218900, LOC109212050, Ghost homologue of POLA4, 2 Ghost homologue of POLE1, Ghost homologue of POLE2, LOC109208699, origin of replication
  NTP = any of ATP, CTP, GTP, UTP
  POLE = complex of Ghost homologue of POLE1, LOC109208699
  RNA primer:origin duplex:DNA polymerase alpha:primase complex = complex of RNA primer, origin of replication, DNA polymerase alpha:primase
  DNA polymerase alpha:primase = complex of LOC109244376, LOC109218900, LOC109212050, Ghost homologue of POLA4
Follows, from another pathway: Binding of DNA polymerase alpha:primase at origin (in Activation of pre-replication complex)
Next: step 2

Step 2: Synthesis of 20 nucelotide primer at origin
Reaction: RNA primer:origin duplex:DNA polymerase alpha:primase complex + dATP + dCTP + dGTP + dTTP -> RNA primer:origin duplex:DNA primer
Location: nucleoplasm
Enzyme or catalyst: DNA polymerase alpha:primase, DNA-directed DNA polymerase activity (EC 2.7.7.7)
Where:
  RNA primer:origin duplex:DNA primer = complex of DNA primer, RNA primer:origin duplex:DNA polymerase alpha:primase complex
Leads on, in another pathway, to: Binding of RFC (in Leading strand synthesis)

Step 3: MCM2-7 mediated fork unwinding
Reaction: Replication Fork -> Unwound Replication Fork
Location: nucleoplasm
Enzyme or catalyst: MCM2-7, helicase activity
Where:
  MCM2-7 = complex of OSI_1, A4A49_00696, MCM4, MCM5, MCM6, MCM7
Leads on, in another pathway, to: Leading strand synthesis; Lagging strand synthesis

Step 4: Recruitment of multiple proteins at replication fork
Reaction: LOC109228486 + GINS complex + MCM2-7 + Replication Fork -> Unwinding complex at replication fork
Location: nucleoplasm
Where:
  GINS complex = complex of LOC109229706, GINS2, Ghost homologue of PSF3, Homologues of SLD5
  Homologues of SLD5 = any of LOC109208336, LOC109205448
  Unwinding complex at replication fork = complex of Replication Fork, LOC109228486, GINS complex, MCM2-7

Members (15): A4A49_00696, GINS2, LOC109205448, LOC109208336, LOC109208699, LOC109212050, LOC109218900, LOC109228486, LOC109229706, LOC109244376, MCM4, MCM5, MCM6, MCM7, OSI_1